# Amino acid metabolism > biosynthesis > serine family

Organism: Zea mays
Source: MapMan bin assignment (PLAZA 5.0)

Amino acid metabolism > biosynthesis > serine family > non-photorespiratory serine (6):
LOC100280688 LOC103645840 LOC100285190 LOC100281928 LOC100284817 LOC100280735

Amino acid metabolism > biosynthesis > serine family > cysteine (6):
- LOC100272829 (Cysteine synthase mitochondrial)
- LOC100280321 (cysteine synthase 1)
- LOC103631673 (probable serine acetyltransferase 2)
- LOC541958 (serine acetyltransferase 1)
- LOC542438 (cysteine synthase 2)
- LOC542499 (serine acetyltransferase 3)

Amino acid metabolism > biosynthesis > serine family > glycine (4):
- LOC100191532 (serine hydroxymethyltransferase)
- LOC100192461 (uncharacterized LOC100192461)
- LOC100286146 (uncharacterized LOC100286146)
- Zm00001eb030210

Identifier: 4.1.4
Parent bin: Amino acid metabolism > biosynthesis
Child terms with annotated genes: Amino acid metabolism > biosynthesis > serine family > non-photorespiratory serine (6); Amino acid metabolism > biosynthesis > serine family > cysteine (6); Amino acid metabolism > biosynthesis > serine family > glycine (4)
